Pcarneum (Penicillium-GEMs): NAD de novo biosynthesis II (from tryptophan)
Organism: Penicillium carneum
8 reactions and 8 genes.
The model file names no subsystems; reactions are grouped by the subsystem or pathway that their identifiers have in BiGG, VMH, KEGG or MetaCyc, so a group may be only a fragment of its pathway.

1. no name ENZRXN-7746 (RXN-8665)
   L-tryptophan + oxygen -> N-formylkynurenine  (CCO-CYTOSOL)
   Genes: PcarLCP05634S0046-3g01520

2. no name ENZRXN-7322 (ARYLFORMAMIDASE-RXN)
   N-formylkynurenine + H2O -> formate + L-kynurenine + H+  (CCO-CYTOSOL)
   Genes: PcarLCP05634S0635-1g08778

3. no name ENZRXN-8326 (KYNURENINE-3-MONOOXYGENASE-RXN)
   oxygen + H+ + NADPH + L-kynurenine -> NADP+ + 3-hydroxy-L-kynurenine + H2O  (CCO-CYTOSOL)
   Genes: PcarLCP05634S0682-1g09064

4. no name ENZRXN66-4424 (3-HYDROXY-KYNURENINASE-RXN)
   H2O + 3-hydroxy-L-kynurenine -> H+ + 3-hydroxyanthranilate + L-alanine  (CCO-CYTOSOL)
   Genes: PcarLCP05634S0154-1g03790

5. no name ENZRXN-17814 (1.13.11.6-RXN)
   3-hydroxyanthranilate + oxygen -> H+ + aminocarboxymuconate semialdehyde  (CCO-CYTOSOL)
   Genes: PcarLCP05634S0117-6g03162

6. no name ENZRXN-13358 (QUINOPRIBOTRANS-RXN)
   2 H+ + 5-phospho-alpha-D-ribose 1-diphosphate + quinolinate -> CO2 + beta-nicotinate D-ribonucleotide + diphosphate  (CCO-CYTOSOL)
   Genes: PcarLCP05634S0929-3g10292

7. no name ENZRXN3O-841 (NICONUCADENYLYLTRAN-RXN)
   beta-nicotinate D-ribonucleotide + ATP + H+ -> diphosphate + nicotinate adenine dinucleotide  (CCO-CYTOSOL)
   Genes: PcarLCP05634S0380-2g06687

8. no name ENZRXN3O-846 (NAD-SYNTH-GLN-RXN)
   ATP + H2O + nicotinate adenine dinucleotide + L-glutamine -> NAD+ + AMP + H+ + diphosphate + L-glutamate  (CCO-CYTOSOL)
   Genes: PcarLCP05634S0145-5g03640

Genes: PcarLCP05634S0117-6g03162, PcarLCP05634S0682-1g09064, PcarLCP05634S0046-3g01520, PcarLCP05634S0154-1g03790, PcarLCP05634S0145-5g03640, PcarLCP05634S0380-2g06687, PcarLCP05634S0635-1g08778, PcarLCP05634S0929-3g10292